spliceosome pathway
Ictidomys tridecemlineatus, Rat Genome Database Pathway Ontology annotations

The spliceosome is a multimegadalton ribonucleoprotein complex that removes the exons to produce the mature mRNA, including several mature mRNAs from a single RNA transcript via alternative splicing. A complex assembly/disassembly  pathway mediates the two chemical steps of a splicing event.  lncRNAs are also frequently spliced.

Identifier: PW:0001073
Parent terms: is a mRNA maturation pathway; is a lncRNA maturation pathway
Evidence codes: ISO sequence orthology

Genes annotated directly (114):
- Aar2 (AAR2 splicing factor): ISO PMID:23592432
- Aqr (aquarius intron-binding spliceosomal factor): ISO PMID:23742842
- Bcas2 (BCAS2 pre-mRNA processing factor): ISO PMID:23742842
- Bud31 (BUD31 spliceosome associated protein): ISO PMID:23742842
- Ccdc12 (coiled-coil domain containing 12): ISO PMID:23742842
- Cdc5l (cell division cycle 5 like): ISO PMID:23742842
- Crnkl1 (crooked neck pre-mRNA splicing factor 1): ISO PMID:23742842
- Ctnnbl1 (catenin beta like 1): ISO PMID:23742842
- Cwc15 (CWC15 spliceosome associated protein): ISO PMID:23742842
- Ddx23 (DEAD-box helicase 23): ISO PMID:19239890
- Ddx39b (DExD-box helicase 39B): ISO PMID:23454554
- Ddx42 (DEAD-box helicase 42): ISO PMID:17537823
- Ddx46 (DEAD-box helicase 46): ISO PMID:23454554
- Dhx15 (DEAH-box helicase 15): ISO PMID:23454554
- Dhx16 (DEAH-box helicase 16): ISO PMID:23454554
- Dhx38 (DEAH-box helicase 38): ISO PMID:23454554
- Dhx8 (DEAH-box helicase 8): ISO PMID:23454554
- Eftud2 (elongation factor Tu GTP binding domain containing 2): ISO PMID:23454554
- Eif4a3 (eukaryotic translation initiation factor 4A3): ISO PMID:15145352
- Hnrnpa0 (heterogeneous nuclear ribonucleoprotein A0): ISO PMID:17537823
- Hnrnpa1 (heterogeneous nuclear ribonucleoprotein A1): ISO PMID:17537823
- Hnrnpa2b1 (heterogeneous nuclear ribonucleoprotein A2/B1): ISO PMID:17537823
- Hnrnpa3 (heterogeneous nuclear ribonucleoprotein A3): ISO PMID:17537823
- Hnrnpab (heterogeneous nuclear ribonucleoprotein A/B): ISO PMID:17537823
- Hnrnpc (heterogeneous nuclear ribonucleoprotein C): ISO PMID:17537823
- Hnrnpd (heterogeneous nuclear ribonucleoprotein D): ISO PMID:17537823
- Hnrnph1 (heterogeneous nuclear ribonucleoprotein H1): ISO PMID:17537823
- Hnrnph3 (heterogeneous nuclear ribonucleoprotein H3): ISO PMID:17537823
- Hnrnpk (heterogeneous nuclear ribonucleoprotein K): ISO PMID:17537823
- Hnrnpl (heterogeneous nuclear ribonucleoprotein L): ISO PMID:17537823
- Hnrnpm (heterogeneous nuclear ribonucleoprotein M): ISO PMID:17537823
- Hnrnpr (heterogeneous nuclear ribonucleoprotein R): ISO PMID:17537823
- Hnrnpu (heterogeneous nuclear ribonucleoprotein U): ISO PMID:17537823
- Hspa8 (heat shock protein family A (Hsp70) member 8): ISO PMID:23742842
- Isy1 (ISY1 spliceosome associated protein): ISO PMID:23742842
- Lsm2 (LSM2 homolog, U6 small nuclear RNA and mRNA degradation associated): ISO PMID:17537823
- Lsm3 (LSM3 homolog, U6 small nuclear RNA and mRNA degradation associated): ISO PMID:17537823
- Lsm4 (LSM4 homolog, U6 small nuclear RNA and mRNA degradation associated): ISO PMID:17537823
- Lsm5 (LSM5 homolog, U6 small nuclear RNA and mRNA degradation associated): ISO PMID:17537823
- Lsm6 (LSM6 homolog, U6 small nuclear RNA and mRNA degradation associated): ISO PMID:17537823
- Lsm7 (LSM7 homolog, U6 small nuclear RNA and mRNA degradation associated): ISO PMID:17537823
- Lsm8 (LSM8 homolog, U6 small nuclear RNA associated): ISO PMID:17537823
- Magohb (mago homolog B, exon junction complex subunit): ISO PMID:15145352
- Mbnl1 (muscleblind like splicing regulator 1): ISO PMID:23498935
- Plrg1 (pleiotropic regulator 1): ISO PMID:23742842
- Pnn (pinin, desmosome associated protein): ISO PMID:15145352
- Ppie (peptidylprolyl isomerase E): ISO PMID:18544344
- Ppig (peptidylprolyl isomerase G): ISO PMID:18544344
- Ppih (peptidylprolyl isomerase H): ISO PMID:18544344
- Ppil1 (peptidylprolyl isomerase like 1): ISO PMID:18544344
- Ppil2 (peptidylprolyl isomerase like 2): ISO PMID:18544344
- Ppil3 (peptidylprolyl isomerase like 3): ISO PMID:18544344
- Prpf18 (pre-mRNA processing factor 18): ISO PMID:24452469
- Prpf19 (pre-mRNA processing factor 19): ISO PMID:23742842
- Prpf3 (pre-mRNA processing factor 3): ISO PMID:19239890
- Prpf31 (pre-mRNA processing factor 31): ISO PMID:19239890
- Prpf4 (pre-mRNA splicing tri-snRNP complex factor PRPF4): ISO PMID:19239890
- Prpf6 (pre-mRNA processing factor 6): ISO PMID:19239890
- Prpf8 (pre-mRNA processing factor 8): ISO PMID:23592432
- Ptbp1 (polypyrimidine tract binding protein 1): ISO PMID:23385723
- Ptbp2 (polypyrimidine tract binding protein 2): ISO PMID:23498935
- Qki (QKI, KH domain containing RNA binding): ISO PMID:23385723
- Rbm22 (RNA binding motif protein 22): ISO PMID:23742842
- Rbm8a (RNA binding motif protein 8A): ISO PMID:15145352
- Rbmx (RNA binding motif protein X-linked): ISO PMID:17537823
- Rnps1 (RNA binding protein with serine rich domain 1): ISO PMID:15145352
- Sart3 (spliceosome associated factor 3, U4/U6 recycling protein): ISO PMID:23592432
- Sf1 (splicing factor 1): ISO PMID:19239890
- Sf3a1 (splicing factor 3a subunit 1): ISO PMID:17537823
- Sf3a2 (splicing factor 3a subunit 2): ISO PMID:17537823
- Sf3a3 (splicing factor 3a subunit 3): ISO PMID:17537823
- Sf3b1 (splicing factor 3b subunit 1): ISO PMID:17537823
- Sf3b2 (splicing factor 3b subunit 2): ISO PMID:17537823
- Sf3b3 (splicing factor 3b subunit 3): ISO PMID:17537823
- Sf3b4 (splicing factor 3b subunit 4): ISO PMID:17537823
- Sf3b5 (splicing factor 3b subunit 5): ISO PMID:17537823
- Sf3b6 (splicing factor 3b subunit 6): ISO PMID:17537823
- Slu7 (spliceosome associated SLU7): ISO PMID:24452469
- Snrnp200 (small nuclear ribonucleoprotein U5 subunit 200): ISO PMID:23454554
- Snrnp70 (small nuclear ribonucleoprotein U1 subunit 70): ISO PMID:23592432
- Snrpa (small nuclear ribonucleoprotein polypeptide A): ISO PMID:23592432
- Snrpa1 (small nuclear ribonucleoprotein polypeptide A'): ISO PMID:17537823
- Snrpb (small nuclear ribonucleoprotein polypeptides B and B1): ISO PMID:17537823
- Snrpb2 (small nuclear ribonucleoprotein polypeptide B2): ISO PMID:17537823
- Snrpc (small nuclear ribonucleoprotein polypeptide C): ISO PMID:23592432
- Snrpd1 (small nuclear ribonucleoprotein D1 polypeptide): ISO PMID:17537823
- Snrpd2 (small nuclear ribonucleoprotein D2 polypeptide): ISO PMID:17537823
- Snrpd3 (small nuclear ribonucleoprotein D3 polypeptide): ISO PMID:17537823
- Snrpe (small nuclear ribonucleoprotein polypeptide E): ISO PMID:17537823
- Snrpf (small nuclear ribonucleoprotein polypeptide F): ISO PMID:17537823
- Snrpg (small nuclear ribonucleoprotein polypeptide G): ISO PMID:17537823
- Snu13 (small nuclear ribonucleoprotein 13): ISO PMID:19239890
- Snw1 (SNW domain containing 1): ISO PMID:23742842
- Srrm1 (serine and arginine repetitive matrix 1): ISO PMID:15145352
- Srrm2 (serine/arginine repetitive matrix 2): ISO PMID:17537823
- Srrm4 (serine/arginine repetitive matrix 4): ISO PMID:23498935
- Srsf1 (serine and arginine rich splicing factor 1): ISO PMID:17537823
- Srsf10 (serine and arginine rich splicing factor 10): ISO PMID:17537823
- Srsf11 (serine and arginine rich splicing factor 11): ISO PMID:17537823
- Srsf12 (serine and arginine rich splicing factor 12): ISO PMID:17537823
- Srsf2 (serine and arginine rich splicing factor 2): ISO PMID:17537823
- Srsf3 (serine and arginine rich splicing factor 3): ISO PMID:17537823
- Srsf4 (serine and arginine rich splicing factor 4): ISO PMID:17537823
- Srsf5 (serine and arginine rich splicing factor 5): ISO PMID:17537823
- Srsf6 (serine and arginine rich splicing factor 6): ISO PMID:17537823
- Srsf7 (serine and arginine rich splicing factor 7): ISO PMID:17537823
- Srsf9 (serine and arginine rich splicing factor 9): ISO PMID:17537823
- Syf2 (SYF2 pre-mRNA splicing factor): ISO PMID:23742842
- Syncrip (synaptotagmin binding cytoplasmic RNA interacting protein): ISO PMID:17537823
- Tial1 (TIA1 cytotoxic granule associated RNA binding protein like 1): ISO PMID:23385723
- Txnl4a (thioredoxin like 4A): ISO PMID:19239890
- U2af1 (U2 small nuclear RNA auxiliary factor 1): ISO PMID:19239890
- U2af2 (U2 small nuclear RNA auxiliary factor 2): ISO PMID:19239890
- Xab2 (XPA binding protein 2): ISO PMID:23742842
